Protein biosynthesis > ribosome biogenesis > small ribosomal subunit (SSU) > SSU processome > pre-40S ribosomal subunit nuclear export > protein kinase (RIO2)
Cucumis sativus, MapMan bin assignment (MapMan store resource 536)

Identifier: 17.1.3.2.2.3
Parent bin: Protein biosynthesis > ribosome biogenesis > small ribosomal subunit (SSU) > SSU processome > pre-40S ribosomal subunit nuclear export

Genes assigned to this bin (1):
- csav3_3g003300
